One subsystem of EMBL GEMs Hymenobacter daecheongensis DSM 21074, a genome-scale metabolic model of Hymenobacter daecheongensis DSM 21074: 10 reactions and 1 gene.
The model file names no subsystems; reactions are grouped by the subsystem or pathway that their identifiers have in BiGG, VMH, KEGG or MetaCyc, so a group may be only a fragment of its pathway.

- 3 H+ + (S)-Methylmalonyl-CoA + 2 NADPH + Arachidic acid -> CO2 + CoA + H2O + 2 NADP+ + Methyl behenic acid in the cytosol. FASm220, encoded by WP_073108399.1.
- 3 H+ + (S)-Methylmalonyl-CoA + 2 NADPH + Methyl behenic acid -> CO2 + CoA + H2O + 2 NADP+ + Dimethyl lignoceric acid in the cytosol. FASm240, encoded by WP_073108399.1.
- 3 H+ + (S)-Methylmalonyl-CoA + 2 NADPH + Dimethyl lignoceric acid -> CO2 + CoA + H2O + 2 NADP+ + Tri-methyl hexacosanoate in the cytosol. FASm260, encoded by WP_073108399.1.
- 3 H+ + (S)-Methylmalonyl-CoA + 2 NADPH + Tri-methyl hexacosanoate -> CO2 + CoA + H2O + 2 NADP+ + Tetra-methyl octacosanoate in the cytosol. FASm280, encoded by WP_073108399.1.
- 2 H+ + 2 Tetra-methyl octacosanoate + Phthiocerol A -> 2 H2O + Phthiocerol dimycocerosate A (Mtb) in the cytosol. PDIMAS, no gene assigned.
- 5 L Glutamyl L alanine -> L-Alanine + 5-Oxoproline in the cytosol. GGLUCT2, no gene assigned.
- 14 H+ + 2 Malonyl-CoA + 2 (S)-Methylmalonyl-CoA + 10 NADPH + Eicosanoyl-ACP (n-C20:0) -> 2 CO2 + 4 CoA + 5 H2O + 10 NADP+ + Phthiocerol precursor bound ACP in the cytosol. PREPTHS, no gene assigned.
- H2O + Phthiocerol precursor bound ACP -> Acyl carrier protein + H+ + Phthiocerol precursor in the cytosol. PREPHACPH, no gene assigned.
- H+ + Phthiocerol precursor -> CO2 + Phthiodolone in the cytosol. PHTHDLS, no gene assigned.
- S-Adenosyl-L-methionine + NADPH + Phthiodolone -> S-Adenosyl-L-homocysteine + NADP+ + Phthiocerol A in the cytosol. PHTHS, no gene assigned.

Subsystem: Membrane Metabolism